Organism: Aspergillus rambellii. Proteins placed by automatic annotation (unreviewed entries).

Member: molybdopterin-synthase adenylyltransferase (EC 2.7.7.80); molybdopterin synthase sulfurtransferase (EC 2.8.1.11). Genes: uba4 (ARAM_001004, A0A0F8XAD9)
  [molybdopterin-synthase sulfur-carrier protein]-C-terminal Gly-Gly + ATP + H(+) = [molybdopterin-synthase sulfur-carrier protein]-C-terminal Gly-Gly-AMP + diphosphate [RHEA:43616]
  [molybdopterin-synthase sulfur-carrier protein]-C-terminal Gly-Gly-AMP + S-sulfanyl-L-cysteinyl-[cysteine desulfurase] + AH2 = [molybdopterin-synthase sulfur-carrier protein]-C-terminal-Gly-aminoethanethioate + L-cysteinyl-[cysteine desulfurase] + A + AMP + 2 H(+) [RHEA:48612]
Member: tRNA carboxymethyluridine synthase (EC 2.3.1.311). Genes: ARAM_002849 (A0A0F8X1R0)
  uridine(34) in tRNA + acetyl-CoA + S-adenosyl-L-methionine + H2O = 5-(carboxymethyl)uridine(34) in tRNA + 5'-deoxyadenosine + L-methionine + CoA + 2 H(+) [RHEA:61020]
Other members. Genes: NCS2 (ARAM_001346, A0A0F8UDF3), URM1 (ARAM_003130, A0A0F8UR25), ARAM_001998 (A0A0F8UR70), ARAM_006756 (A0A0F8V4N2), ARAM_005734 (A0A0F8V564), ARAM_000423 (A0A0F8WF56), ARAM_003129 (A0A0F8WPT2), ARAM_006869 (A0A0F8XD64), NCS6 (ARAM_000856, A0A0F8XLB6)

Pathway: 5-methoxycarbonylmethyl-2-thiouridine-tRNA biosynthesis (trna modification) in Aspergillus rambellii.
